# Oocyte meiosis - Cariama cristata (Red-legged seriema)
KEGG pathway ccri04114
Organism: Cariama cristata (Red-legged seriema) (Eukaryotes > Animals > Birds > Cariamiformes)
The steps and any description are KEGG's general ones. This genome's genes are matched to them by orthology.
Class: Cellular Processes > Cell growth and death

During meiosis, a single round of DNA replication is followed by two rounds of chromosome segregation, called meiosis I and meiosis II. At meiosis I, homologous chromosomes recombine and then segregate to opposite poles, while the sister chromatids segregate from each other at meoisis II. In vertebrates, immature oocytes are arrested at the PI (prophase of meiosis I). The resumption of meiosis is stimulated by progesterone, which carries the oocyte through two consecutive M-phases (MI and MII) to a second arrest at MII. The key activity driving meiotic progression is the MPF (maturation-promoting factor), a heterodimer of CDC2 (cell division cycle 2 kinase) and cyclin B. In PI-arrested oocytes, MPF is initially inactive and is activated by the dual-specificity CDC25C phosphatase as the result of new synthesis of Mos induced by progesterone. MPF activation mediates the transition from the PI arrest to MI. The subsequent decrease in MPF levels, required to exit from MI into interkinesis, is induced by a negative feedback loop, where CDC2 brings about the activation of the APC (anaphase-promoting complex), which mediates destruction of cyclin B. Re-activation of MPF for MII requires re-accumulation of high levels of cyclin B as well as the inactivation of the APC by newly synthesized Emi2 and other components of the CSF (cytostatic factor), such as cyclin E or high levels of Mos. CSF antagonizes the ubiquitin ligase activity of the APC, preventing cyclin B destruction and meiotic exit until fertilization occurs. Fertilization triggers a transient increase in cytosolic free Ca2+, which leads to CSF inactivation and cyclin B destruction through the APC. Then eggs are released from MII into the first embryonic cell cycle.

[Interactions and regulation (reference wiring, genes placed by orthology)]
* INS activates IGF1R.
* IGF1 activates IGF1R.
* Progesterone is linked to AURKA (relation type not given).
* AURKA activates CPEB1 group (CPEB1, CPEB4, 104156483 [CPEB], 104168128 [CPEB]) by phosphorylation.
* PLK1 activates CPEB1 group by phosphorylation.
* MOS activates 104158875 [MAP2K1] by phosphorylation.
* 104158875 [MAP2K1] activates MAPK1 by phosphorylation.
* MAPK1 activates RPS6KA3 group (RPS6KA3, 104157268 [RPS6KA], 104169053 [RPS6KA], 104162411 [RPS6KA]) by phosphorylation.
* RPS6KA3 group activates BUB1 by phosphorylation.
* BUB1 activates MAD2L1/MAD2L2.
* BUB1 acts indirectly on SGO1.
* MAD2L1/MAD2L2 inhibits ANAPC1 group (ANAPC1, ANAPC2, CDC27, ANAPC4, ANAPC5, CDC16, ANAPC7, CDC23, ANAPC10, ANAPC13, ANAPC16) by phosphorylation.
* SGO1 binds the complex of PPP2R5E group (PPP2R5E, PPP2R5D, PPP2R5C, PPP2R5A) + 104157855 [PPP2C]/104156436 [PPP2C].
* CALML4 group (CALML4, CALM1, 104166475 [CALM], 104160048 [CALM], 104156881 [CALM]) activates PPP3CC group (PPP3CC, PPP3CA, PPP3R1, 104159664 [PPP3C]) and CAMK2D/CAMK2A.
* PPP3CC group activates the complex of ANAPC1 group + CDC20 by dephosphorylation.
* The complex of ANAPC1 group + CDC20 inhibits PTTG1 and CCNB1 by ubiquitination.
* CAMK2D/CAMK2A inhibits FBXO43 by phosphorylation.
* FBXO43 inhibits CDC20.
* The complex of SKP1/104168370 [CUL1] + FBXW11/BTRC inhibits FBXO5.
* FBXO5 inhibits CDC20.
* The complex of SKP1/104168370 [CUL1] + FBXW11/BTRC inhibits FBXO43.
* CCNE1/CCNE2 inhibits ANAPC1 group by phosphorylation.
* 104157855 [PPP2C]/104156436 [PPP2C] activates FBXO43 by dephosphorylation.
* PLK1 inhibits FBXO43 by phosphorylation.
* The complex of SKP1/104168370 [CUL1] + FBXW11/BTRC inhibits FBXO43.
* The complex of ANAPC1 group + CDC20 inhibits CCNB2 by ubiquitination.
* The complex of CDK1 + CCNB2 activates SLK and CPEB1 group by phosphorylation.
* SLK activates PLK1 by phosphorylation.
* The complex of ANAPC1 group + CDC20 inhibits CCNB2 and PTTG1 by ubiquitination.
* The complex of CCNB1 + CDK1 inhibits FBXO43 by phosphorylation.

[Genes]
* INS (104163519): insulin [K04526]
* IGF1 (104167799): insulin-like growth factor I [K05459]
* IGF1R (104161223): insulin-like growth factor 1 receptor [K05087; EC 2.7.10.1]
* ADCY7 (104157350): adenylate cyclase type 7 [K08047; EC 4.6.1.1]
* ADCY8 (104162029): adenylate cyclase type 8 [K08048; EC 4.6.1.1]
* ADCY9 (104168626): adenylate cyclase type 9 [K08049; EC 4.6.1.1]
* 104167339: cAMP-dependent protein kinase catalytic subunit beta isoform X1 [K04345; EC 2.7.11.11]
* AURKA (104164978): aurora kinase A [K11481; EC 2.7.11.1]
* CPEB1 (104164594): cytoplasmic polyadenylation element-binding protein 1 isoform X1 [K02602]
* CPEB4 (104158906): cytoplasmic polyadenylation element-binding protein 4 [K02602]
* 104156483: cytoplasmic polyadenylation element-binding protein 3-like [K02602]
* 104168128: cytoplasmic polyadenylation element-binding protein 2-like [K02602]
* MOS (104168995): LOW QUALITY PROTEIN: proto-oncogene serine/threonine-protein kinase mos [K04367; EC 2.7.11.1]
* 104158875: dual specificity mitogen-activated protein kinase kinase 1 [K04368; EC 2.7.12.2]
* MAPK1 (104162895): mitogen-activated protein kinase 1 [K04371; EC 2.7.11.24]
* 104157268: ribosomal protein S6 kinase alpha-2-like [K04373; EC 2.7.11.1]
* 104169053: LOW QUALITY PROTEIN: ribosomal protein S6 kinase 2 alpha-like [K04373; EC 2.7.11.1]
* 104162411: ribosomal protein S6 kinase alpha-6 [K04373; EC 2.7.11.1]
* RPS6KA3 (104166884): ribosomal protein S6 kinase alpha-3 isoform X1 [K04373; EC 2.7.11.1]
* YWHAQ (104166409): 14-3-3 protein theta [K16197]
* YWHAB (104156305): 14-3-3 protein beta/alpha [K16197]
* YWHAZ (104167818): 14-3-3 protein zeta/delta [K16197]
* YWHAE (104168637): 14-3-3 protein epsilon isoform X1 [K06630]
* YWHAH (104157250): 14-3-3 protein eta [K16198]
* YWHAG (104163949): 14-3-3 protein gamma [K16198]
* SPDYA (104162282): speedy protein A [K08694]
* CDK1 (104164642): cyclin-dependent kinase 1 isoform X1 [K02087; EC 2.7.11.22, 2.7.11.23]
* MAPK12 (104161750): mitogen-activated protein kinase 12 [K04441; EC 2.7.11.24]
* MAPK13 (104158274): mitogen-activated protein kinase 13 [K04441; EC 2.7.11.24]
* MAPK14 (104158275): mitogen-activated protein kinase 14 [K04441; EC 2.7.11.24]
* 104166757: mitogen-activated protein kinase 11-like [K04441; EC 2.7.11.24]
* 104158660: LOW QUALITY PROTEIN: serine/threonine-protein phosphatase PP1-gamma catalytic subunit-like [K06269; EC 3.1.3.16]
* PPP1CB (104164474): serine/threonine-protein phosphatase PP1-beta catalytic subunit [K06269; EC 3.1.3.16]
* SLK (104161153): STE20-like serine/threonine-protein kinase [K08836; EC 2.7.11.1]
* PLK1 (104155649): serine/threonine-protein kinase PLK1 [K06631; EC 2.7.11.21]
* CCNB2 (104155495): G2/mitotic-specific cyclin-B2 [K21770]
* 104168370: cullin-1 [K03347]
* SKP1 (104156375): S-phase kinase-associated protein 1 [K03094]
* FBXW11 (104169560): F-box/WD repeat-containing protein 11 [K03362]
* BTRC (104162536): F-box/WD repeat-containing protein 1A [K03362]
* FBXO5 (104155571): F-box only protein 5 [K10292]
* ANAPC1 (104164648): LOW QUALITY PROTEIN: anaphase-promoting complex subunit 1 [K03348]
* ANAPC2 (104162071): anaphase-promoting complex subunit 2 [K03349]
* CDC27 (104164561): LOW QUALITY PROTEIN: cell division cycle protein 27 homolog [K03350]
* ANAPC4 (104162277): anaphase-promoting complex subunit 4 isoform X1 [K03351]
* ANAPC5 (104162304): anaphase-promoting complex subunit 5 isoform X1 [K03352]
* CDC16 (104155008): cell division cycle protein 16 homolog [K03353]
* ANAPC7 (104166170): anaphase-promoting complex subunit 7 [K03354]
* CDC23 (104162492): cell division cycle protein 23 homolog [K03355]
* ANAPC10 (104165189): anaphase-promoting complex subunit 10 [K03357]
* ANAPC13 (104156839): anaphase-promoting complex subunit 13 [K12456]
* ANAPC16 (104169619): anaphase-promoting complex subunit 16 isoform X1 [K25229]
* CDC20 (104155074): cell division cycle protein 20 homolog [K03363]
* FBXO43 (104159222): F-box only protein 43 [K10318]
* PTTG1 (104154455): securin [K06635]
* SMC1B (104167121): structural maintenance of chromosomes protein 1B [K06636]
* SMC3 (104160085): structural maintenance of chromosomes protein 3 [K06669]
* CCNB1 (104154952): G2/mitotic-specific cyclin-B1 [K05868]
* BUB1 (104162042): mitotic checkpoint serine/threonine-protein kinase BUB1 [K02178; EC 2.7.11.1]
* MAD2L1 (104162549): mitotic spindle assembly checkpoint protein MAD2A [K02537]
* MAD2L2 (104155914): mitotic spindle assembly checkpoint protein MAD2B [K13728]
* CCNE1 (104155667): G1/S-specific cyclin-E1 [K06626]
* CCNE2 (104155347): G1/S-specific cyclin-E2 [K06626]
* SGO1 (104157216): shugoshin-like 1 [K11580]
* PPP2R5E (104162502): serine/threonine-protein phosphatase 2A 56 kDa regulatory subunit epsilon isoform isoform X1 [K11584]
* PPP2R5D (104166869): serine/threonine-protein phosphatase 2A 56 kDa regulatory subunit delta isoform [K11584]
* PPP2R5C (104167203): serine/threonine-protein phosphatase 2A 56 kDa regulatory subunit gamma isoform [K11584]
* PPP2R5A (104155222): serine/threonine-protein phosphatase 2A 56 kDa regulatory subunit alpha isoform [K11584]
* 104157855: serine/threonine-protein phosphatase 2A catalytic subunit beta isoform [K04382; EC 3.1.3.16]
* 104156436: serine/threonine-protein phosphatase 2A catalytic subunit beta isoform-like [K04382; EC 3.1.3.16]
* PLCZ1 (104167530): 1-phosphatidylinositol 4,5-bisphosphate phosphodiesterase zeta-1 [K05861; EC 3.1.4.11]
* ITPR1 (104159719): inositol 1,4,5-trisphosphate receptor type 1 isoform X1 [K04958]
* ITPR3 (104167680): inositol 1,4,5-trisphosphate receptor type 3 [K04960]
* CALML4 (104157977): calmodulin-like protein 4 [K02183]
* CALM1 (104162712): LOW QUALITY PROTEIN: calmodulin [K02183]
* 104166475: calmodulin, striated muscle [K02183]
* 104160048: calmodulin-like [K02183]
* 104156881: calmodulin-like [K02183]
* PPP3CC (104169537): serine/threonine-protein phosphatase 2B catalytic subunit gamma isoform [K04348; EC 3.1.3.16]
* 104159664: serine/threonine-protein phosphatase 2B catalytic subunit beta isoform [K04348; EC 3.1.3.16]
* PPP3CA (104164110): serine/threonine-protein phosphatase 2B catalytic subunit alpha isoform [K04348; EC 3.1.3.16]
* PPP3R1 (104168702): calcineurin subunit B type 1 [K06268]
* CAMK2D (104157931): calcium/calmodulin-dependent protein kinase type II subunit delta [K04515; EC 2.7.11.17]
* CAMK2A (104159535): calcium/calmodulin-dependent protein kinase type II subunit alpha [K04515; EC 2.7.11.17]
